Solute transport > carrier-mediated transport > TOC superfamily > sugar efflux transporter (SWEET)
Micromonas commoda, MapMan bin assignment (PLAZA 5.0)

Identifier: 24.2.6.1
Parent bin: Solute transport > carrier-mediated transport > TOC superfamily

Genes assigned to this bin (1):
- MCO07G451
